Organism: Hydrocarboniphaga daqingensis. Proteins placed by automatic annotation (unreviewed entries).

Sub-pathway: CoA from (R)-pantothenate
Step 1 of 5: pantothenate kinase (EC 2.7.1.33). Genes: coaX (SAMN04488068_1414, A0A1M5MRK0)
  (R)-pantothenate + ATP = (R)-4'-phosphopantothenate + ADP + H(+) [RHEA:16373]
Step 3 of 5: phosphopantothenoylcysteine decarboxylase (EC 4.1.1.36); phosphopantothenate--cysteine ligase (CTP) (EC 6.3.2.5). Genes: coaBC (SAMN04488068_1388, A0A1M5MQ58)
  N-[(R)-4-phosphopantothenoyl]-L-cysteine + H(+) = (R)-4'-phosphopantetheine + CO2 [RHEA:16793]
  (R)-4'-phosphopantothenate + L-cysteine + CTP = N-[(R)-4-phosphopantothenoyl]-L-cysteine + CMP + diphosphate + H(+) [RHEA:19397]
Step 4 of 5: pantetheine-phosphate adenylyltransferase (EC 2.7.7.3). Genes: coaD (SAMN04488068_2740, A0A1M5QPL4)
  (R)-4'-phosphopantetheine + ATP + H(+) = 3'-dephospho-CoA + diphosphate [RHEA:19801]
Step 5 of 5: dephospho-CoA kinase (EC 2.7.1.24). Genes: coaE (SAMN04488068_1238, A0A1M5M3D4)
  3'-dephospho-CoA + ATP = ADP + CoA + H(+) [RHEA:18245]

Pathway: coenzyme A biosynthesis (cofactor biosynthesis) in Hydrocarboniphaga daqingensis.
